Riboflavin/FAD biosynthesis in Leadbetterella byssophila DSM 17132

Genome GCF_000166395.1 (Bacteroidota); 7 of 12 orthologous groups present.

- ribA, GTP cyclohydrolase II (COG0807; EC 3.5.4.25): LBYS_RS08480 (WP_013408460.1, 401 aa)
  GTP + 4 H2O = 2,5-diamino-6-hydroxy-4-(5-phosphoribosylamino)-pyrimidine + formate + 2 phosphate + 3 H(+)
- RibD1, Diaminohydroxyphosphoribosylaminopyrimidine deaminase (COG0117; EC 3.5.4.26): LBYS_RS14170 (WP_148225830.1, 319 aa)
  2,5-diamino-6-hydroxy-4-(5-phosphoribosylamino)-pyrimidine + H2O + H(+) = 5-amino-6-(5-phospho-D-ribosylamino)uracil + NH4(+)
- RibD2, 5-amino-6-(5-phosphoribosylamino)uracil reductase (COG1985; EC 1.1.1.193): LBYS_RS14170 (WP_148225830.1, 319 aa)
  5-amino-6-(5-phospho-D-ribitylamino)uracil + NADP(+) = 5-amino-6-(5-phospho-D-ribosylamino)uracil + NADPH + H(+)
- RibB, 3,4-dihydroxy-2-butanone 4-phosphate synthase (COG0108; EC 4.1.99.12): LBYS_RS08480 (WP_013408460.1, 401 aa)
  D-ribulose 5-phosphate = (2S)-2-hydroxy-3-oxobutyl phosphate + formate + H(+)
- RibE, 6,7-dimethyl-8-ribityllumazine synthase (COG0054; EC 2.5.1.78): LBYS_RS10215 (WP_013408799.1, 159 aa)
  (2S)-2-hydroxy-3-oxobutyl phosphate + 5-amino-6-(D-ribitylamino)uracil = 6,7-dimethyl-8-(1-D-ribityl)lumazine + phosphate + 2 H2O + H(+)
- RibC, Riboflavin synthase (COG0307; EC 2.5.1.9): LBYS_RS07015 (WP_013408174.1, 196 aa)
  2 6,7-dimethyl-8-(1-D-ribityl)lumazine + H(+) = 5-amino-6-(D-ribitylamino)uracil + riboflavin
- RibF1, FAD synthase (COG0196; EC 2.7.7.2): LBYS_RS00305 (WP_013406913.1, 311 aa)
  FMN + ATP + H(+) = FAD + diphosphate
Not found in this genome: gch3 (COG2429), ArfB (COG1402), RibCA (COG1731), RifK (COG1339), RibL (COG0615)
